Organism: Musa acuminata
Source: MapMan bin assignment (PLAZA 5.0)

Genes assigned to this bin (1):
- Ma04_g22700

MapMan bin: Cell cycle organisation > DNA replication > maturation > DNA ligase (LIG1)
Identifier: 13.2.4.3
Parent bin: Cell cycle organisation > DNA replication > maturation
